# Carbohydrate metabolism > starch metabolism > degradation > dephosphorylation

Organism: Cucumis sativus
Source: MapMan bin assignment (MapMan store resource 536)

Carbohydrate metabolism > starch metabolism > degradation > dephosphorylation > phosphoglucan phosphatase (SEX4) (1):
csav3_5g035770

Carbohydrate metabolism > starch metabolism > degradation > dephosphorylation > phosphoglucan phosphatase (LSF2) (1):
csav3_5g010760

Carbohydrate metabolism > starch metabolism > degradation > dephosphorylation > alpha-amylase-binding scaffold protein (LSF1) (1):
- csav3_3g042460

Identifier: 3.2.3.2
Parent bin: Carbohydrate metabolism > starch metabolism > degradation
Child terms with annotated genes: Carbohydrate metabolism > starch metabolism > degradation > dephosphorylation > phosphoglucan phosphatase (SEX4) (1); Carbohydrate metabolism > starch metabolism > degradation > dephosphorylation > phosphoglucan phosphatase (LSF2) (1); Carbohydrate metabolism > starch metabolism > degradation > dephosphorylation > alpha-amylase-binding scaffold protein (LSF1) (1)
